# Protein biosynthesis > ribosome biogenesis > small ribosomal subunit (SSU) > SSU proteome > component RPS30

Organism: Sequoiadendron giganteum
Source: MapMan bin assignment (PLAZA 5.0)

Genes assigned to this bin (1):
- SEGI_34873

Identifier: 17.1.3.1.32
Parent bin: Protein biosynthesis > ribosome biogenesis > small ribosomal subunit (SSU) > SSU proteome
